Chondroitin sulfate degradation in Haemonchus contortus
Subsystem of Haecon_GEMv09 (haecon-GEM), a genome-scale metabolic model of Haemonchus contortus. It holds 42 reactions and 17 genes.

1. MAR07501
   chondroitin sulfate A (GalNAc4S-GlcA) proteoglycan + H2O → [protein]-L-serine + chondroitin sulfate A (GalNAc4S-GlcA), free chain  (lysosome)
   MetaNetX MNXR96921

2. MAR07502, EC 3.1.6.12
   chondroitin sulfate A (GalNAc4S-GlcA), free chain + H2O → chondroitin sulfate A (GalNAc4S-GlcA), degradation product 1 + H+ + sulfate  (lysosome)
   Genes: V3C99_010076
   MetaNetX MNXR104179

3. MAR07504, EC 3.2.1.52
   chondroitin sulfate A (GalNAc4S-GlcA), degradation product 1 + H2O → chondroitin sulfate A (GalNAc4S-GlcA), degradation product 2 + N-acetylgalactosamine  (lysosome)
   Genes: V3C99_002335 or V3C99_014236 or V3C99_014237 or V3C99_016309
   MetaNetX MNXR101819

4. MAR07505, EC 3.2.1.31
   chondroitin sulfate A (GalNAc4S-GlcA), degradation product 2 + H2O → chondroitin sulfate A (GalNAc4S-GlcA), degradation product 3 + glucuronate  (lysosome)
   Genes: V3C99_003803 or V3C99_008267
   MetaNetX MNXR100158

5. MAR07506, EC 3.1.6.12
   chondroitin sulfate A (GalNAc4S-GlcA), degradation product 3 + H2O → chondroitin sulfate A (GalNAc4S-GlcA), degradation product 4 + H+ + sulfate  (lysosome)
   Genes: V3C99_010076
   MetaNetX MNXR104180

6. MAR07507, EC 3.2.1.35, 3.2.1.52
   chondroitin sulfate A (GalNAc4S-GlcA), degradation product 4 + H2O → chondroitin sulfate A (GalNAc4S-GlcA), degradation product 5 + N-acetylgalactosamine  (lysosome)
   Genes: V3C99_002335 or V3C99_011552 or V3C99_011553 or V3C99_012647 or V3C99_014236 or V3C99_014237 or V3C99_016309
   MetaNetX MNXR101828

7. MAR07508
   chondroitin sulfate A (GalNAc4S-GlcA), degradation product 5 + 4 H2O → D-xylose + 2 galactose + glucuronate + H+ + sulfate  (lysosome)
   MetaNetX MNXR101072

8. MAR07503, EC 3.2.1.35, 3.2.1.52
   chondroitin sulfate A (GalNAc4S-GlcA), free chain + 2 H2O → chondroitin sulfate A (GalNAc4S-GlcA), degradation product 2 + H+ + N-acetylgalactosamine + sulfate  (lysosome)
   Genes: V3C99_002335 or V3C99_011552 or V3C99_011553 or V3C99_012647 or V3C99_014236 or V3C99_014237 or V3C99_016309
   MetaNetX MNXR101846

9. MAR07513
   chondroitin sulfate B - dermatan sulfate (IdoA2S-GalNAc4S) proteoglycan + H2O → [protein]-L-serine + chondroitin sulfate B - dermatan sulfate (IdoA2S-GalNAc4S), free chain  (lysosome)
   MetaNetX MNXR96922

10. MAR07514, EC 3.1.6.12
   chondroitin sulfate B - dermatan sulfate (IdoA2S-GalNAc4S), free chain + H2O → chondroitin sulfate B - dermatan sulfate (IdoA2S-GalNAc4S), degradation product 1 + H+ + sulfate  (lysosome)
   Genes: V3C99_010076
   MetaNetX MNXR104181

11. MAR07516, EC 3.2.1.52
   chondroitin sulfate B - dermatan sulfate (IdoA2S-GalNAc4S), degradation product 1 + H2O → chondroitin sulfate B - dermatan sulfate (IdoA2S-GalNAc4S), degradation product 2 + N-acetylgalactosamine  (lysosome)
   Genes: V3C99_002335 or V3C99_014236 or V3C99_014237 or V3C99_016309
   MetaNetX MNXR101829

12. MAR07515, EC 3.2.1.35, 3.2.1.52
   chondroitin sulfate B - dermatan sulfate (IdoA2S-GalNAc4S), free chain + 2 H2O → chondroitin sulfate B - dermatan sulfate (IdoA2S-GalNAc4S), degradation product 2 + H+ + N-acetylgalactosamine + sulfate  (lysosome)
   Genes: V3C99_002335 or V3C99_011552 or V3C99_011553 or V3C99_012647 or V3C99_014236 or V3C99_014237 or V3C99_016309
   MetaNetX MNXR101850

13. MAR07525
   chondroitin sulfate C (GalNAc6S-GlcA) proteoglycan + H2O → [protein]-L-serine + chondroitin sulfate C (GalNAc6S-GlcA), free chain  (lysosome)
   MetaNetX MNXR96923

14. MAR07526, EC 3.1.6.4, 3.2.1.18, 3.2.1.23, 3.4.16.5
   chondroitin sulfate C (GalNAc6S-GlcA), free chain + H2O → chondroitin sulfate C (GalNAc6S-GlcA), degradation product 1 + H+ + sulfate  (lysosome)
   Genes: (V3C99_011654 or V3C99_011661 or V3C99_011669) and (V3C99_011419 or V3C99_014604 or V3C99_014609) and V3C99_016630
   MetaNetX MNXR104229

15. MAR07528, EC 3.2.1.52
   chondroitin sulfate C (GalNAc6S-GlcA), degradation product 1 + H2O → chondroitin sulfate C (GalNAc6S-GlcA), degradation product 2 + N-acetylgalactosamine  (lysosome)
   Genes: V3C99_002335 or V3C99_014236 or V3C99_014237 or V3C99_016309
   MetaNetX MNXR101830

16. MAR07529, EC 3.2.1.31
   chondroitin sulfate C (GalNAc6S-GlcA), degradation product 2 + H2O → chondroitin sulfate C (GalNAc6S-GlcA), degradation product 3 + glucuronate  (lysosome)
   Genes: V3C99_003803 or V3C99_008267
   MetaNetX MNXR100159

17. MAR07530, EC 3.1.6.4, 3.2.1.18, 3.2.1.23, 3.4.16.5
   chondroitin sulfate C (GalNAc6S-GlcA), degradation product 3 + H2O → chondroitin sulfate C (GalNAc6S-GlcA), degradation product 4 + H+ + sulfate  (lysosome)
   Genes: (V3C99_011654 or V3C99_011661 or V3C99_011669) and (V3C99_011419 or V3C99_014604 or V3C99_014609) and V3C99_016630
   MetaNetX MNXR104230

18. MAR07532, EC 3.2.1.52
   chondroitin sulfate C (GalNAc6S-GlcA), degradation product 4 + H2O → chondroitin sulfate C (GalNAc6S-GlcA), degradation product 5 + N-acetylgalactosamine  (lysosome)
   Genes: V3C99_002335 or V3C99_014236 or V3C99_014237 or V3C99_016309
   MetaNetX MNXR101831

19. MAR07533
   chondroitin sulfate C (GalNAc6S-GlcA), degradation product 5 + 4 H2O → D-xylose + 2 galactose + glucuronate + H+ + sulfate  (lysosome)
   MetaNetX MNXR101073

20. MAR07531, EC 3.2.1.52
   chondroitin sulfate C (GalNAc6S-GlcA), degradation product 3 + 2 H2O → chondroitin sulfate C (GalNAc6S-GlcA), degradation product 5 + H+ + N-acetylgalactosamine + sulfate  (lysosome)
   Genes: V3C99_002335 or V3C99_014236 or V3C99_014237 or V3C99_016309
   MetaNetX MNXR101852

21. MAR07527, EC 3.2.1.52
   chondroitin sulfate C (GalNAc6S-GlcA), free chain + 2 H2O → chondroitin sulfate C (GalNAc6S-GlcA), degradation product 2 + H+ + N-acetylgalactosamine + sulfate  (lysosome)
   Genes: V3C99_002335 or V3C99_014236 or V3C99_014237 or V3C99_016309
   MetaNetX MNXR101851

22. MAR07541
   chondroitin sulfate D (GlcNAc6S-GlcA2S) proteoglycan + H2O → [protein]-L-serine + chondroitin sulfate D (GlcNAc6S-GlcA2S), free chain  (lysosome)
   MetaNetX MNXR96924

23. MAR07542, EC 3.1.6.4, 3.2.1.18, 3.2.1.23, 3.4.16.5
   chondroitin sulfate D (GlcNAc6S-GlcA2S), free chain + H2O → chondroitin sulfate D (GlcNAc6S-GlcA2S), degradation product 1 + H+ + sulfate  (lysosome)
   Genes: (V3C99_011654 or V3C99_011661 or V3C99_011669) and (V3C99_011419 or V3C99_014604 or V3C99_014609) and V3C99_016630
   MetaNetX MNXR104231

24. MAR07544, EC 3.2.1.52
   chondroitin sulfate D (GlcNAc6S-GlcA2S), degradation product 1 + H2O → chondroitin sulfate D (GlcNAc6S-GlcA2S), degradation product 2 + N-acetylgalactosamine  (lysosome)
   Genes: V3C99_002335 or V3C99_014236 or V3C99_014237 or V3C99_016309
   MetaNetX MNXR101832

25. MAR07545
   chondroitin sulfate D (GlcNAc6S-GlcA2S), degradation product 2 + H2O → chondroitin sulfate D (GlcNAc6S-GlcA2S), degradation product 3 + H+ + sulfate  (lysosome)
   MetaNetX MNXR104162

26. MAR07546, EC 3.2.1.31
   chondroitin sulfate D (GlcNAc6S-GlcA2S), degradation product 3 + H2O → chondroitin sulfate D (GlcNAc6S-GlcA2S), degradation product 4 + glucuronate  (lysosome)
   Genes: V3C99_003803 or V3C99_008267
   MetaNetX MNXR100160

27. MAR07547, EC 3.1.6.4, 3.2.1.18, 3.2.1.23, 3.4.16.5
   chondroitin sulfate D (GlcNAc6S-GlcA2S), degradation product 4 + H2O → chondroitin sulfate D (GlcNAc6S-GlcA2S), degradation product 5 + H+ + sulfate  (lysosome)
   Genes: (V3C99_011654 or V3C99_011661 or V3C99_011669) and (V3C99_011419 or V3C99_014604 or V3C99_014609) and V3C99_016630
   MetaNetX MNXR104232

28. MAR07549, EC 3.2.1.52
   chondroitin sulfate D (GlcNAc6S-GlcA2S), degradation product 5 + H2O → chondroitin sulfate D (GlcNAc6S-GlcA2S), degradation product 6 + N-acetylgalactosamine  (lysosome)
   Genes: V3C99_002335 or V3C99_014236 or V3C99_014237 or V3C99_016309
   MetaNetX MNXR101833

29. MAR07550
   chondroitin sulfate D (GlcNAc6S-GlcA2S), degradation product 6 + H2O → chondroitin sulfate C (GalNAc6S-GlcA), degradation product 5 + H+ + sulfate  (lysosome)
   MetaNetX MNXR104163

30. MAR07548, EC 3.2.1.52
   chondroitin sulfate D (GlcNAc6S-GlcA2S), degradation product 4 + 2 H2O → chondroitin sulfate D (GlcNAc6S-GlcA2S), degradation product 6 + H+ + N-acetylgalactosamine + sulfate  (lysosome)
   Genes: V3C99_002335 or V3C99_014236 or V3C99_014237 or V3C99_016309
   MetaNetX MNXR101854

31. MAR07543, EC 3.2.1.52
   chondroitin sulfate D (GlcNAc6S-GlcA2S), free chain + 2 H2O → chondroitin sulfate D (GlcNAc6S-GlcA2S), degradation product 2 + H+ + N-acetylgalactosamine + sulfate  (lysosome)
   Genes: V3C99_002335 or V3C99_014236 or V3C99_014237 or V3C99_016309
   MetaNetX MNXR101853

32. MAR07557
   chondroitin sulfate E (GalNAc4,6diS-GlcA) proteoglycan + H2O → [protein]-L-serine + chondroitin sulfate E (GalNAc4,6diS-GlcA), free chain  (lysosome)
   MetaNetX MNXR96925

33. MAR07558, EC 3.1.6.12
   chondroitin sulfate E (GalNAc4,6diS-GlcA), free chain + H2O → chondroitin sulfate E (GalNAc4,6diS-GlcA), degradation product 1 + H+ + sulfate  (lysosome)
   Genes: V3C99_010076
   MetaNetX MNXR104182

34. MAR07560, EC 3.1.6.4, 3.2.1.18, 3.2.1.23, 3.4.16.5
   chondroitin sulfate E (GalNAc4,6diS-GlcA), degradation product 1 + H2O → chondroitin sulfate E (GalNAc4,6diS-GlcA), degradation product 2 + H+ + sulfate  (lysosome)
   Genes: (V3C99_011654 or V3C99_011661 or V3C99_011669) and (V3C99_011419 or V3C99_014604 or V3C99_014609) and V3C99_016630
   MetaNetX MNXR104233

35. MAR07561, EC 3.2.1.52
   chondroitin sulfate E (GalNAc4,6diS-GlcA), degradation product 2 + H2O → chondroitin sulfate E (GalNAc4,6diS-GlcA), degradation product 3 + N-acetylgalactosamine  (lysosome)
   Genes: V3C99_002335 or V3C99_014236 or V3C99_014237 or V3C99_016309
   MetaNetX MNXR101834

36. MAR07562, EC 3.2.1.31
   chondroitin sulfate E (GalNAc4,6diS-GlcA), degradation product 3 + H2O → chondroitin sulfate E (GalNAc4,6diS-GlcA), degradation product 4 + glucuronate  (lysosome)
   Genes: V3C99_003803 or V3C99_008267
   MetaNetX MNXR100161

37. MAR07563, EC 3.2.1.52
   chondroitin sulfate E (GalNAc4,6diS-GlcA), degradation product 4 + 3 H2O → chondroitin sulfate E (GalNAc4,6diS-GlcA), degradation product 7 + 2 H+ + N-acetylgalactosamine + 2 sulfate  (lysosome)
   Genes: V3C99_002335 or V3C99_014236 or V3C99_014237 or V3C99_016309
   MetaNetX MNXR101856

38. MAR07567
   chondroitin sulfate E (GalNAc4,6diS-GlcA), degradation product 7 + 5 H2O → D-xylose + 2 galactose + glucuronate + 2 H+ + 2 sulfate  (lysosome)
   MetaNetX MNXR101074

39. MAR07564, EC 3.1.6.12
   chondroitin sulfate E (GalNAc4,6diS-GlcA), degradation product 4 + H2O → chondroitin sulfate E (GalNAc4,6diS-GlcA), degradation product 5 + H+ + sulfate  (lysosome)
   Genes: V3C99_010076
   MetaNetX MNXR104183

40. MAR07565, EC 3.4.16.5, 3.2.1.35, 3.1.6.4, 3.2.1.23
   chondroitin sulfate E (GalNAc4,6diS-GlcA), degradation product 5 + H2O → chondroitin sulfate E (GalNAc4,6diS-GlcA), degradation product 6 + H+ + sulfate  (lysosome)
   Genes: V3C99_011419 or V3C99_011552 or V3C99_011553 or V3C99_011654 or V3C99_011661 or V3C99_011669 or V3C99_012647 or V3C99_014604 or V3C99_014609 or V3C99_016630
   MetaNetX MNXR104234

41. MAR07566, EC 3.2.1.52
   chondroitin sulfate E (GalNAc4,6diS-GlcA), degradation product 6 + H2O → chondroitin sulfate E (GalNAc4,6diS-GlcA), degradation product 7 + N-acetylgalactosamine  (lysosome)
   Genes: V3C99_002335 or V3C99_014236 or V3C99_014237 or V3C99_016309
   MetaNetX MNXR101835

42. MAR07559, EC 3.2.1.35, 3.2.1.52
   chondroitin sulfate E (GalNAc4,6diS-GlcA), free chain + 3 H2O → chondroitin sulfate E (GalNAc4,6diS-GlcA), degradation product 3 + 2 H+ + N-acetylgalactosamine + 2 sulfate  (lysosome)
   Genes: V3C99_002335 or V3C99_011552 or V3C99_011553 or V3C99_012647 or V3C99_014236 or V3C99_014237 or V3C99_016309
   MetaNetX MNXR101855